Organism: Thermincola potens JR, genome GCF_000092945.1 (Clostridia); 1 of 6 orthologous groups of one pathway present.

- RnfC, Na+-translocating ferredoxin:NAD+ oxidoreductase  RNF, RnfC subunit (COG4656; EC 7.2.1.2): THERJR_RS00245 (WP_013118967.1, 445 aa), THERJR_RS00435 (WP_013119004.1, 81 aa), THERJR_RS03170 (WP_013119525.1, 440 aa)
Not found in this genome: RnfA (COG4657), RnfB (COG2878), RnfD (COG4658), RnfE (COG4660), RnfG (COG4659)

Pathway or system: Na+-translocating Fd:NADH oxidoreductase.
